Organism: Oryzias latipes. Proteins placed by automatic annotation (unreviewed entries).

Member: glycogen(starch) synthase (EC 2.4.1.11). Genes: gys1 (H2M772), gys2 (H2MBY1)
  [(1->4)-alpha-D-glucosyl](n) + UDP-alpha-D-glucose = [(1->4)-alpha-D-glucosyl](n+1) + UDP + H(+) [RHEA:18549]
Member: UTP--glucose-1-phosphate uridylyltransferase (EC 2.7.7.9). Genes: ugp2b (H2LB51), LOC101169415 (H2LCN2)
  alpha-D-glucose 1-phosphate + UTP + H(+) = UDP-alpha-D-glucose + diphosphate [RHEA:19889]

Pathway: glycogen biosynthesis (glycan biosynthesis) in Oryzias latipes.
